MapMan bin: Protein homeostasis > ubiquitin-proteasome system > 26S proteasome > 19S regulatory particle > non-ATPase components > regulatory component RPN11
Species: Brassica napus
Database: MapMan bin assignment (PLAZA 5.0)
Identifier: 19.2.5.2.2.10
Parent bin: Protein homeostasis > ubiquitin-proteasome system > 26S proteasome > 19S regulatory particle > non-ATPase components

Genes assigned to this bin (6):
A02p40940 A06p34510 A09p06890 C02p60830 C07p44040 C09p07620
